L-histidine biosynthesis in Chitinophaga silvisoli

Class: Amino-acid biosynthesis. Proteins placed by automatic annotation (unreviewed entries).

Sub-pathway: L-histidine from 5-phospho-alpha-D-ribose 1-diphosphate
Step 1 of 9: ATP phosphoribosyltransferase (EC 2.4.2.17). Genes: hisG (DXN04_01915, A0A3E1P7W4)
  1-(5-phospho-beta-D-ribosyl)-ATP + diphosphate = 5-phospho-alpha-D-ribose 1-diphosphate + ATP [RHEA:18473]
Step 3 of 9: phosphoribosyl-AMP cyclohydrolase (EC 3.5.4.19); phosphoribosyl-ATP diphosphatase (EC 3.6.1.31). Genes: hisI (DXN04_01985, A0A3E1P8E4)
  1-(5-phospho-beta-D-ribosyl)-5'-AMP + H2O = 1-(5-phospho-beta-D-ribosyl)-5-[(5-phospho-beta-D-ribosylamino)methylideneamino]imidazole-4-carboxamide [RHEA:20049]
  1-(5-phospho-beta-D-ribosyl)-ATP + H2O = 1-(5-phospho-beta-D-ribosyl)-5'-AMP + diphosphate + H(+) [RHEA:22828]
Step 4 of 9: 1-(5-phosphoribosyl)-5-[(5-phosphoribosylamino)methylideneamino]imidazole-4-carboxamide isomerase (EC 5.3.1.16). Genes: hisA (DXN04_01975, A0A3E1P7X8)
  1-(5-phospho-beta-D-ribosyl)-5-[(5-phospho-beta-D-ribosylamino)methylideneamino]imidazole-4-carboxamide = 5-[(5-phospho-1-deoxy-D-ribulos-1-ylimino)methylamino]-1-(5-phospho-beta-D-ribosyl)imidazole-4-carboxamide [RHEA:15469]
Step 5 of 9: imidazole glycerol-phosphate synthase (EC 4.3.2.10). Genes: hisF (DXN04_01980, A0A3E1P824)
  5-[(5-phospho-1-deoxy-D-ribulos-1-ylimino)methylamino]-1-(5-phospho-beta-D-ribosyl)imidazole-4-carboxamide + L-glutamine = D-erythro-1-(imidazol-4-yl)glycerol 3-phosphate + 5-amino-1-(5-phospho-beta-D-ribosyl)imidazole-4-carboxamide + L-glutamate + H(+) [RHEA:24793]
Step 5 of 9: imidazole glycerol-phosphate synthase (EC 4.3.2.10); glutaminase (EC 3.5.1.2). Genes: hisH (DXN04_01970, A0A3E1P7X2)
  5-[(5-phospho-1-deoxy-D-ribulos-1-ylimino)methylamino]-1-(5-phospho-beta-D-ribosyl)imidazole-4-carboxamide + L-glutamine = D-erythro-1-(imidazol-4-yl)glycerol 3-phosphate + 5-amino-1-(5-phospho-beta-D-ribosyl)imidazole-4-carboxamide + L-glutamate + H(+) [RHEA:24793]
  L-glutamine + H2O = L-glutamate + NH4(+) [RHEA:15889]
Step 6 of 9: imidazoleglycerol-phosphate dehydratase (EC 4.2.1.19); histidinol-phosphatase (EC 3.1.3.15). Genes: hisB (DXN04_01930, A0A3E1P8D3)
  D-erythro-1-(imidazol-4-yl)glycerol 3-phosphate = 3-(imidazol-4-yl)-2-oxopropyl phosphate + H2O [RHEA:11040]
  L-histidinol phosphate + H2O = L-histidinol + phosphate [RHEA:14465]
Step 7 of 9: histidinol-phosphate transaminase (EC 2.6.1.9). Genes: hisC (DXN04_01925, A0A3E1P812)
  L-histidinol phosphate + 2-oxoglutarate = 3-(imidazol-4-yl)-2-oxopropyl phosphate + L-glutamate [RHEA:23744]
Step 9 of 9: histidinol dehydrogenase (EC 1.1.1.23). Genes: hisD (DXN04_01920, A0A3E1P7W9)
  L-histidinol + 2 NAD(+) + H2O = L-histidine + 2 NADH + 3 H(+) [RHEA:20641]
